Organism: Triticum dicoccoides
Source: MapMan bin assignment (PLAZA 5.0)

Genes assigned to this bin (2):
- TRIDC3BG023870
- TRIDC3AG018160

MapMan bin: Lipid metabolism > lipid degradation > sphingolipid degradation > ceramidase activities > alkaline ceramidase (TOD1)
Identifier: 5.7.5.2.3
Parent bin: Lipid metabolism > lipid degradation > sphingolipid degradation > ceramidase activities
